Organism: Brachybacterium alimentarium. Proteins placed by automatic annotation (unreviewed entries).

Member: anhydro-N-acetylmuramic acid kinase (EC 2.7.1.170). Genes: anmK (CIK66_01190, A0A2A3YNL6)
  1,6-anhydro-N-acetyl-beta-muramate + ATP + H2O = N-acetyl-D-muramate 6-phosphate + ADP + H(+) [RHEA:24952]

Pathway: peptidoglycan recycling (cell wall biogenesis) in Brachybacterium alimentarium.
